EMBL GEMs Streptomyces zinciresistens K42: Glyoxylate Metabolism
Organism: Streptomyces zinciresistens K42
3 reactions and 2 genes.
The model file names no subsystems; reactions are grouped by the subsystem or pathway that their identifiers have in BiGG, VMH, KEGG or MetaCyc, so a group may be only a fragment of its pathway.

reaction | equation | compartment | EC | gene rule | PMID
Glyoxalate carboligase | 2 Glyoxylate + H+ => 2-Hydroxy-3-oxopropanoate + CO2 | cytosol | 4.1.1.47 | WP_007494579.1 | -
Glycolate dehydrogenase (NAD) | Glyoxylate + H+ + NADH => Glycolate + NAD+ | cytosol | 1.1.1.79 | WP_007494307.1 | -
OXACOAL | ATP + CoA + Oxalate => AMP + Oxalyl-CoA + Diphosphate | cytosol | 6.2.1.8 | - | -

Genes: WP_007494579.1, WP_007494307.1